Organism: Davidia involucrata
Source: MapMan bin assignment (PLAZA 5.0)

Genes assigned to this bin (1):
- Dinv06676

MapMan bin: Protein biosynthesis > organelle machinery > mitochondrial ribosome > small ribosomal subunit proteome > component mtRPS3
Identifier: 17.7.1.2.2
Parent bin: Protein biosynthesis > organelle machinery > mitochondrial ribosome > small ribosomal subunit proteome
